Organism: Beta vulgaris
Source: MapMan bin assignment (PLAZA 5.0)

Genes assigned to this bin (1):
- EL10As5g23480

MapMan bin: DNA damage response > nucleotide excision repair (NER) > transcription-coupled nucleotide excision repair (TC-NER) > DNA repair protein (CSB/ERCC6)
Identifier: 14.6.2.2
Parent bin: DNA damage response > nucleotide excision repair (NER) > transcription-coupled nucleotide excision repair (TC-NER)
